2-deoxy-D-ribose 1-phosphate degradation in Bacillus timonensis

Class: Carbohydrate degradation. Proteins placed by automatic annotation (unreviewed entries).

Sub-pathway: D-glyceraldehyde 3-phosphate and acetaldehyde from 2-deoxy-alpha-D-ribose 1-phosphate
Step 2 of 2: deoxyribose-phosphate aldolase (EC 4.1.2.4). Genes: deoC (E1I69_00750, A0A4V3V8I8)
  2-deoxy-D-ribose 5-phosphate = D-glyceraldehyde 3-phosphate + acetaldehyde [RHEA:12821]
